Cysteine and methionine metabolism - Dactylococcopsis salina
KEGG pathway dsl00270
Organism: Dactylococcopsis salina (Prokaryotes > Bacteria > Cyanobacteriota > Dactylococcopsis)
Genes are placed on KEGG's reference pathway by orthology. The organism may not use every step.
Only part of this genome's gene assignments is listed here.
Class: Metabolism > Amino acid metabolism

[Methionine biosynthesis, aspartate => homoserine => methionine (module M00017, partly present)]
1. L-Aspartate => 4-Phospho-L-aspartate. ATP + L-Aspartate <=> ADP + 4-Phospho-L-aspartate (R00480, EC 2.7.2.4). Catalysed by aspartate kinase: Dacsa_2685.
2. 4-Phospho-L-aspartate => L-Aspartate 4-semialdehyde. L-Aspartate 4-semialdehyde + Orthophosphate + NADP+ <=> 4-Phospho-L-aspartate + NADPH + H+ (R02291, EC 1.2.1.11). Catalysed by aspartate-semialdehyde dehydrogenase: Dacsa_2348.
3. L-Aspartate 4-semialdehyde <=> L-Homoserine. L-Homoserine + NAD+ <=> L-Aspartate 4-semialdehyde + NADH + H+ (R01773, EC 1.1.1.3). Catalysed by homoserine dehydrogenase: Dacsa_0194. Alternatively: L-Homoserine + NADP+ <=> L-Aspartate 4-semialdehyde + NADPH + H+ (R01775, EC 1.1.1.3). Catalysed by homoserine dehydrogenase: Dacsa_0194.
4. L-Homoserine <=> O-Succinyl-L-homoserine. Succinyl-CoA + L-Homoserine <=> CoA + O-Succinyl-L-homoserine (R01777, EC 2.3.1.46). Catalysed by homoserine O-acetyltransferase/O-succinyltransferase: Dacsa_3566.
5. O-Succinyl-L-homoserine => L-Cystathionine. Reaction R03260.
6. From the product of step 3: L-Homoserine => O-Phospho-L-homoserine. Reaction R01771.
7. O-Phospho-L-homoserine => L-Cystathionine. Reaction R13363.
8. L-Cystathionine => L-Homocysteine. Reaction R01286.
9. L-Homocysteine => L-Methionine. Reaction R00946 or R04405.

[Further reactions]
2-Hydroxy-3-keto-5-methylthiopentenyl-1-phosphate => 1,2-Dihydroxy-5-(methylthio)pent-1-en-3-one. 2-Hydroxy-3-keto-5-methylthiopentenyl-1-phosphate + H2O <=> 1,2-Dihydroxy-5-(methylthio)pent-1-en-3-one + Orthophosphate (R07394, EC 3.1.3.87). Catalysed by 2-hydroxy-3-keto-5-methylthiopentenyl-1-phosphate phosphatase: Dacsa_0358.
S-Adenosyl-L-methionine => S-Adenosyl-L-homocysteine. S-Adenosyl-L-methionine + DNA cytosine <=> S-Adenosyl-L-homocysteine + 5-Methylcytosine in DNA (R04858, EC 2.1.1.37). Catalysed by DNA (cytosine-5)-methyltransferase 1: Dacsa_1280, Dacsa_2016.
L-Aspartate 4-semialdehyde => L-Homocysteine. Hydrogen sulfide + L-Aspartate 4-semialdehyde + 2 Reduced ferredoxin + 2 H+ <=> L-Homocysteine + H2O + 2 Oxidized ferredoxin (R12505, EC 2.8.1.16). Catalysed by L-aspartate semialdehyde sulfurtransferase ferredoxin: Dacsa_1684.
L-Homoserine => O-Acetyl-L-homoserine. Acetyl-CoA + L-Homoserine <=> CoA + O-Acetyl-L-homoserine (R01776, EC 2.3.1.31). Catalysed by homoserine O-acetyltransferase/O-succinyltransferase: Dacsa_3566.
2-Oxobutanoate <=> (S)-2-Aminobutanoate. (S)-2-Aminobutanoate + 2-Oxoglutarate <=> 2-Oxobutanoate + L-Glutamate (R10991, EC 2.6.1.42). Catalysed by branched-chain amino acid aminotransferase: Dacsa_3080.
Mercaptopyruvate => Pyruvate. Mercaptopyruvate + Thioredoxin <=> Hydrogen sulfide + Pyruvate + Thioredoxin disulfide (R03105, EC 2.8.1.2). Catalysed by thiosulfate/3-mercaptopyruvate sulfurtransferase: Dacsa_2711.
3-Phosphonooxypyruvate <=> 3-Phospho-D-glycerate. 3-Phospho-D-glycerate + NAD+ <=> 3-Phosphonooxypyruvate + NADH + H+ (R01513, EC 1.1.1.95). Catalysed by D-3-phosphoglycerate dehydrogenase / 2-oxoglutarate reductase: Dacsa_1878.
